Chlorocyclohexane and chlorobenzene degradation - Amycolatopsis mediterranei S699
KEGG pathway amm00361
Organism: Amycolatopsis mediterranei S699 (Prokaryotes > Bacteria > Actinomycetota > Amycolatopsis)
The steps and any description are KEGG's general ones. This genome's genes are matched to them by orthology.
Class: Metabolism > Xenobiotics biodegradation and metabolism

## Reactions
1,3,4,6-Tetrachloro-1,4-cyclohexadiene => 2,4,5-Trichloro-2,5-cyclohexadiene-1-ol. 1,3,4,6-Tetrachloro-1,4-cyclohexadiene + H2O <=> 2,4,5-Trichloro-2,5-cyclohexadiene-1-ol + Hydrochloric acid (R05369, EC 3.8.1.5). Catalysed by haloalkane dehalogenase: dhaA (AMES_0187), dhaA (AMES_6306).
2,4,5-Trichloro-2,5-cyclohexadiene-1-ol => 2,5-Dichloro-2,5-cyclohexadiene-1,4-diol. 2,4,5-Trichloro-2,5-cyclohexadiene-1-ol + H2O <=> 2,5-Dichloro-2,5-cyclohexadiene-1,4-diol + Hydrochloric acid (R05370, EC 3.8.1.5). Catalysed by haloalkane dehalogenase: dhaA.
Benzene-1,2,4-triol => 2-Maleylacetate. Benzene-1,2,4-triol + Oxygen <=> 2-Maleylacetate (R03891, EC 1.13.11.37). Catalysed by hydroxyquinol 1,2-dioxygenase: catA (AMES_4795).
2,5-Dichloro-carboxymethylenebut-2-en-4-olide => 2,5-Dichloro-4-oxohex-2-enedioate. 2,5-Dichloro-carboxymethylenebut-2-en-4-olide + H2O <=> 2,5-Dichloro-4-oxohex-2-enedioate (R06835, EC 3.1.1.45). Catalysed by carboxymethylenebutenolidase: AMES_0268, AMES_4950, AMES_4597, AMES_6895, AMES_9023.
Chloroacetic acid => Glycolate. Chloroacetic acid + H2O <=> Glycolate + Hydrochloric acid (R05287, EC 3.8.1.2, 3.8.1.3). Catalysed by 2-haloacid dehalogenase: AMES_0441, AMES_4565, AMES_5542; haloacetate dehalogenase: AMES_0406, AMES_3762.
cis-2-Chloro-4-carboxymethylenebut-2-en-1,4-olide => 2-Chloromaleylacetate. cis-2-Chloro-4-carboxymethylenebut-2-en-1,4-olide + H2O <=> 2-Chloromaleylacetate (R05511, EC 3.1.1.45). Catalysed by carboxymethylenebutenolidase: AMES_0268, AMES_4950, AMES_4597, AMES_6895, AMES_9023.
trans-4-Carboxymethylenebut-2-en-4-olide => 2-Maleylacetate. trans-4-Carboxymethylenebut-2-en-4-olide + H2O <=> 2-Maleylacetate (R06838, EC 3.1.1.45). Catalysed by carboxymethylenebutenolidase: AMES_0268, AMES_4950, AMES_4597, AMES_6895, AMES_9023.
2,4-Dichlorophenol => 3,5-Dichlorocatechol. 2,4-Dichlorophenol + Oxygen + NADPH + H+ <=> 3,5-Dichlorocatechol + NADP+ + H2O (R03997, EC 1.14.13.20). Catalysed by 2,4-dichlorophenol 6-monooxygenase: AMES_5907.
4-Chlorophenol => 4-Chlorocatechol. 4-Chlorophenol + Oxygen + NADPH + H+ <=> 4-Chlorocatechol + NADP+ + H2O (R05441, EC 1.14.13.20). Catalysed by 2,4-dichlorophenol 6-monooxygenase: AMES_5907.
cis-4-Carboxymethylenebut-2-en-4-olide => 2-Maleylacetate. cis-4-Carboxymethylenebut-2-en-4-olide + H2O <=> 2-Maleylacetate (R03893, EC 3.1.1.45). Catalysed by carboxymethylenebutenolidase: AMES_0268, AMES_4950, AMES_4597, AMES_6895, AMES_9023.
3-Chloro-cis,cis-muconate => Protoanemonin. 3-Chloro-cis,cis-muconate <=> Protoanemonin + Hydrochloric acid + CO2 (R05390, EC 5.5.1.1). Catalysed by muconate cycloisomerase: AMES_5011.
Protoanemonin => cis-Acetylacrylate. Protoanemonin + H2O <=> cis-Acetylacrylate (R05510, EC 3.1.1.45). Catalysed by carboxymethylenebutenolidase: AMES_0268, AMES_4950, AMES_4597, AMES_6895, AMES_9023.
4-Chlorocatechol => 5-Chloro-2-hydroxymuconic semialdehyde. 4-Chlorocatechol + Oxygen <=> 5-Chloro-2-hydroxymuconic semialdehyde (R05406, EC 1.13.11.2). Catalysed by catechol 2,3-dioxygenase: AMES_7202.
beta-1,2,3,4,5,6-Hexachlorocyclohexane => beta-2,3,4,5,6-Pentachlorocyclohexanol. beta-1,2,3,4,5,6-Hexachlorocyclohexane + H2O <=> beta-2,3,4,5,6-Pentachlorocyclohexanol + Hydrochloric acid (R07669, EC 3.8.1.5). Catalysed by haloalkane dehalogenase: dhaA.
beta-2,3,4,5,6-Pentachlorocyclohexanol => beta-2,3,5,6-Tetrachloro-1,4-cyclohexanediol. beta-2,3,4,5,6-Pentachlorocyclohexanol + H2O <=> beta-2,3,5,6-Tetrachloro-1,4-cyclohexanediol + Hydrochloric acid (R07670, EC 3.8.1.5). Catalysed by haloalkane dehalogenase: dhaA.
2,3,5-Trichlorodienelactone => 2,3,5-Trichloromaleylacetate. 2,3,5-Trichlorodienelactone + H2O <=> 2,3,5-Trichloromaleylacetate (R09136, EC 3.1.1.45). Catalysed by carboxymethylenebutenolidase: AMES_0268, AMES_4950, AMES_4597, AMES_6895, AMES_9023.
